Butanoate metabolism - Paraneptunicella aestuarii
KEGG pathway paew00650
Organism: Paraneptunicella aestuarii (Prokaryotes > Bacteria > other Gammaproteobacteria > Paraneptunicella)
Derived from the reference map by orthology, which does not show that the pathway is active here.
Class: Metabolism > Carbohydrate metabolism

Ketone body biosynthesis, acetyl-CoA => acetoacetate/3-hydroxybutyrate/acetone (module M00088, partly present):
1) Acetyl-CoA <=> Acetoacetyl-CoA. 2 Acetyl-CoA <=> CoA + Acetoacetyl-CoA (R00238, EC 2.3.1.9). Catalysed by acetyl-CoA C-acetyltransferase: KIH87_07940, KIH87_13445.
2) Acetoacetyl-CoA + Acetyl-CoA => (S)-3-Hydroxy-3-methylglutaryl-CoA. (S)-3-Hydroxy-3-methylglutaryl-CoA + CoA <=> Acetyl-CoA + H2O + Acetoacetyl-CoA (R01978, EC 2.3.3.10). Catalysed by hydroxymethylglutaryl-CoA synthase: KIH87_12250.
3) (S)-3-Hydroxy-3-methylglutaryl-CoA => Acetoacetate + Acetyl-CoA. (S)-3-Hydroxy-3-methylglutaryl-CoA <=> Acetyl-CoA + Acetoacetate (R01360, EC 4.1.3.4). Catalysed by hydroxymethylglutaryl-CoA lyase: KIH87_07910.
4) Acetoacetate <=> (R)-3-Hydroxybutanoate. (R)-3-Hydroxybutanoate + NAD+ <=> Acetoacetate + NADH + H+ (R01361, EC 1.1.1.30). Catalysed by 3-hydroxybutyrate dehydrogenase: KIH87_14615.
5) From the product of step 3: Acetoacetate => Acetone. Reaction R01366. No gene is listed for this step.

GABA (gamma-Aminobutyrate) shunt (module M00027, partly present):
1) L-Glutamate => 4-Aminobutanoate. Reaction R00261. No gene is listed for this step.
2) 4-Aminobutanoate <=> Succinate semialdehyde. 4-Aminobutanoate + 2-Oxoglutarate <=> Succinate semialdehyde + L-Glutamate (R01648, EC 2.6.1.19). Catalysed by 4-aminobutyrate aminotransferase / (S)-3-amino-2-methylpropionate transaminase / 5-aminovalerate transaminase: gabT (KIH87_04435).
3) Succinate semialdehyde => Succinate. Succinate semialdehyde + NAD+ + H2O <=> Succinate + NADH + H+ (R00713, EC 1.2.1.16). Catalysed by succinate-semialdehyde dehydrogenase / glutarate-semialdehyde dehydrogenase: KIH87_04430. Alternatively: Succinate semialdehyde + NADP+ + H2O <=> Succinate + NADPH + H+ (R00714, EC 1.2.1.16, 1.2.1.79). Catalysed by succinate-semialdehyde dehydrogenase / glutarate-semialdehyde dehydrogenase: KIH87_04430.

Further reactions:
Acetoacetate <=> Acetoacetyl-CoA. Succinyl-CoA + Acetoacetate <=> Succinate + Acetoacetyl-CoA (R00410, EC 2.8.3.5). Catalysed by 3-oxoacid CoA-transferase subunit A: KIH87_07655; 3-oxoacid CoA-transferase subunit B: KIH87_07650.
Succinate <=> Fumarate. Quinone + Succinate <=> Hydroquinone + Fumarate (R02164, EC 1.3.5.1). Catalysed by succinate dehydrogenase flavoprotein subunit: sdhA (KIH87_09590); succinate dehydrogenase iron-sulfur subunit: KIH87_09595; succinate dehydrogenase cytochrome b subunit: sdhC (KIH87_09580); succinate dehydrogenase membrane anchor subunit: sdhD (KIH87_09585).
Pyruvate => (S)-2-Acetolactate. (S)-2-Acetolactate + CO2 <=> 2 Pyruvate (R00226, EC 2.2.1.6). Catalysed by acetolactate synthase I/II/III large subunit: KIH87_00795, KIH87_08010, KIH87_17000, KIH87_17040; acetolactate synthase I/III small subunit: ilvN (KIH87_17045); acetolactate synthase II small subunit: KIH87_00800.
Crotonoyl-CoA => Butanoyl-CoA. Butanoyl-CoA + NAD+ <=> Crotonoyl-CoA + NADH + H+ (R01171, EC 1.3.1.44). Catalysed by enoyl-[acyl-carrier protein] reductase / trans-2-enoyl-CoA reductase (NAD+): KIH87_04185.
Crotonoyl-CoA <=> (S)-3-Hydroxybutanoyl-CoA. (S)-3-Hydroxybutanoyl-CoA <=> Crotonoyl-CoA + H2O (R03026, EC 4.2.1.17). Catalysed by 3-hydroxyacyl-CoA dehydrogenase / enoyl-CoA hydratase / 3-hydroxybutyryl-CoA epimerase: fadJ (KIH87_07105), KIH87_13440; 3-hydroxyacyl-CoA dehydrogenase / enoyl-CoA hydratase / 3-hydroxybutyryl-CoA epimerase / enoyl-CoA isomerase: fadB (KIH87_01000).
(S)-3-Hydroxybutanoyl-CoA <=> Acetoacetyl-CoA. (S)-3-Hydroxybutanoyl-CoA + NAD+ <=> Acetoacetyl-CoA + NADH + H+ (R01975, EC 1.1.1.35). Catalysed by 3-hydroxyacyl-CoA dehydrogenase / enoyl-CoA hydratase / 3-hydroxybutyryl-CoA epimerase: fadJ, KIH87_13440; 3-hydroxyacyl-CoA dehydrogenase / enoyl-CoA hydratase / 3-hydroxybutyryl-CoA epimerase / enoyl-CoA isomerase: fadB; 3-hydroxyacyl-CoA dehydrogenase: KIH87_12040.
(S)-3-Hydroxybutanoyl-CoA <=> (R)-3-Hydroxybutanoyl-CoA (R03276, EC 5.1.2.3). Catalysed by 3-hydroxyacyl-CoA dehydrogenase / enoyl-CoA hydratase / 3-hydroxybutyryl-CoA epimerase: fadJ, KIH87_13440; 3-hydroxyacyl-CoA dehydrogenase / enoyl-CoA hydratase / 3-hydroxybutyryl-CoA epimerase / enoyl-CoA isomerase: fadB.
(R)-3-Hydroxybutanoyl-CoA <=> Poly-beta-hydroxybutyrate. n (R)-3-Hydroxybutanoyl-CoA <=> Poly-beta-hydroxybutyrate + n CoA (R04254, EC 2.3.1.304). Catalysed by poly[(R)-3-hydroxyalkanoate] polymerase subunit PhaC: phaC (KIH87_11385).
Poly-beta-hydroxybutyrate <=> (R)-3-((R)-3-Hydroxybutanoyloxy)butanoate. Poly-beta-hydroxybutyrate + H2O <=> Poly[(R)-3-hydroxybutanoate]x + (R)-3-((R)-3-Hydroxybutanoyloxy)butanoate (R05118, EC 3.1.1.75). Catalysed by poly(3-hydroxybutyrate) depolymerase: phaZ (KIH87_11400), KIH87_19245.
Glutaconyl-1-CoA => Crotonoyl-CoA. Glutaconyl-1-CoA <=> Crotonoyl-CoA + CO2 (R03028, EC 1.3.8.6, 7.2.4.5). Catalysed by carboxybiotin decarboxylase: KIH87_13070.
